# Folate biosynthesis - Candidatus Blochmanniella vafra
KEGG pathway bva00790
Organism: Candidatus Blochmanniella vafra (Prokaryotes > Bacteria > Enterobacteria > Blochmanniella)
Derived from the reference map by orthology, which does not show that the pathway is active here.
Class: Metabolism > Metabolism of cofactors and vitamins

Tetrahydrofolate biosynthesis, GTP => THF (module M00126, partly present)
1. GTP => Formamidopyrimidine nucleoside triphosphate. GTP + H2O <=> Formamidopyrimidine nucleoside triphosphate (R00428, EC 3.5.4.16). Catalysed by GTP cyclohydrolase IA: folE (BVAF_473).
2. Formamidopyrimidine nucleoside triphosphate => 2,5-Diaminopyrimidine nucleoside triphosphate. Formamidopyrimidine nucleoside triphosphate + H2O <=> 2,5-Diaminopyrimidine nucleoside triphosphate + Formate (R05046, EC 3.5.4.16). Catalysed by GTP cyclohydrolase IA: folE.
3. 2,5-Diaminopyrimidine nucleoside triphosphate <=> 2,5-Diamino-6-(5'-triphosphoryl-3',4'-trihydroxy-2'-oxopentyl)-amino-4-oxopyrimidine (R05048, EC 3.5.4.16). Catalysed by GTP cyclohydrolase IA: folE.
4. 2,5-Diamino-6-(5'-triphosphoryl-3',4'-trihydroxy-2'-oxopentyl)-amino-4-oxopyrimidine => 7,8-Dihydroneopterin 3'-triphosphate. 7,8-Dihydroneopterin 3'-triphosphate + H2O <=> 2,5-Diamino-6-(5'-triphosphoryl-3',4'-trihydroxy-2'-oxopentyl)-amino-4-oxopyrimidine (R04639, EC 3.5.4.16). Catalysed by GTP cyclohydrolase IA: folE.
5. 7,8-Dihydroneopterin 3'-triphosphate => Dihydroneopterin phosphate. Reaction R04638. No gene is listed for this step.
6. Dihydroneopterin phosphate => 7,8-Dihydroneopterin. Reaction R04621. No gene is listed for this step.
7. 7,8-Dihydroneopterin => 6-(Hydroxymethyl)-7,8-dihydropterin. 7,8-Dihydroneopterin <=> Glycolaldehyde + 6-(Hydroxymethyl)-7,8-dihydropterin (R03504, EC 4.1.2.25). Catalysed by 7,8-dihydroneopterin aldolase/epimerase/oxygenase: folB (BVAF_061).
8. 6-(Hydroxymethyl)-7,8-dihydropterin => 6-Hydroxymethyl-7,8-dihydropterin diphosphate. ATP + 6-(Hydroxymethyl)-7,8-dihydropterin <=> AMP + 6-Hydroxymethyl-7,8-dihydropterin diphosphate (R03503, EC 2.7.6.3). Catalysed by 2-amino-4-hydroxy-6-hydroxymethyldihydropteridine diphosphokinase: folK (BVAF_151).
9. From the product of step 7: 6-(Hydroxymethyl)-7,8-dihydropterin => Dihydropteroate. 6-(Hydroxymethyl)-7,8-dihydropterin + 4-Aminobenzoate <=> Dihydropteroate + H2O (R03066, EC 2.5.1.15). Catalysed by dihydropteroate synthase: folP (BVAF_099).
10. From the product of step 8: 6-Hydroxymethyl-7,8-dihydropterin diphosphate => Dihydropteroate. 6-Hydroxymethyl-7,8-dihydropterin diphosphate + 4-Aminobenzoate <=> Diphosphate + Dihydropteroate (R03067, EC 2.5.1.15). Catalysed by dihydropteroate synthase: folP.
11. Dihydropteroate => Dihydrofolate. ATP + Dihydropteroate + L-Glutamate <=> ADP + Orthophosphate + Dihydrofolate (R02237, EC 6.3.2.12, 6.3.2.17). Catalysed by dihydrofolate synthase / folylpolyglutamate synthase: folC (BVAF_495).
12. Dihydrofolate <=> Tetrahydrofolate. Tetrahydrofolate + NAD+ <=> Dihydrofolate + NADH + H+ (R00936, EC 1.5.1.3). Catalysed by dihydrofolate reductase: folA (BVAF_125). Alternatively: Tetrahydrofolate + NADP+ <=> Dihydrofolate + NADPH + H+ (R00939, EC 1.5.1.3). Catalysed by dihydrofolate reductase: folA.

Further reactions
- GTP => 2,5-Diamino-6-(5-phospho-D-ribosylamino)pyrimidin-4(3H)-one. GTP + 4 H2O <=> Formate + 2,5-Diamino-6-(5-phospho-D-ribosylamino)pyrimidin-4(3H)-one + 2 Orthophosphate (R00425, EC 3.5.4.25). Catalysed by GTP cyclohydrolase II: ribA (BVAF_426).
- 7,8-Dihydroneopterin => 7,8-Dihydroxanthopterin. 7,8-Dihydroneopterin + Oxygen <=> 7,8-Dihydroxanthopterin + Formate + Glycolaldehyde (R11037, EC 1.13.11.81). Catalysed by 7,8-dihydroneopterin aldolase/epimerase/oxygenase: folB.
- 7,8-Dihydroneopterin <=> 7,8-Dihydromonapterin (R11073, EC 5.1.99.8). Catalysed by 7,8-dihydroneopterin aldolase/epimerase/oxygenase: folB.
- Dihydrofolate <=> Folate. Dihydrofolate + NAD+ <=> Folate + NADH + H+ (R02235, EC 1.5.1.3). Catalysed by dihydrofolate reductase: folA.
- Folate => Tetrahydrofolate. Tetrahydrofolate + 2 NAD+ <=> Folate + 2 NADH + 2 H+ (R00937, EC 1.5.1.3). Catalysed by dihydrofolate reductase: folA.
- Tetrahydrofolate <=> THF-L-glutamate. ATP + Tetrahydrofolate + L-Glutamate <=> ADP + Orthophosphate + THF-L-glutamate (R00942, EC 6.3.2.17). Catalysed by dihydrofolate synthase / folylpolyglutamate synthase: folC.
- Folate => Tetrahydrofolate. Tetrahydrofolate + 2 NADP+ <=> Folate + 2 NADPH + 2 H+ (R00940, EC 1.5.1.3). Catalysed by dihydrofolate reductase: folA.
- Dihydrofolate <=> Folate. Dihydrofolate + NADP+ <=> Folate + NADPH + H+ (R02236, EC 1.5.1.3). Catalysed by dihydrofolate reductase: folA.
- 7,8-Dihydrobiopterin => Tetrahydrobiopterin. Tetrahydrobiopterin + NADP+ <=> 7,8-Dihydrobiopterin + NADPH + H+ (R11765, EC 1.5.1.3). Catalysed by dihydrofolate reductase: folA.
- Chorismate => 4-Amino-4-deoxychorismate. Chorismate + L-Glutamine <=> 4-Amino-4-deoxychorismate + L-Glutamate (R01716, EC 2.6.1.85). Catalysed by para-aminobenzoate synthetase component II: pabA (BVAF_570); para-aminobenzoate synthetase component I: pabB (BVAF_444).
- 4-Amino-4-deoxychorismate => 4-Aminobenzoate. 4-Amino-4-deoxychorismate <=> 4-Aminobenzoate + Pyruvate (R05553, EC 4.1.3.38). Catalysed by 4-amino-4-deoxychorismate lyase: pabC (BVAF_405).
- THF-polyglutamate <=> THF-polyglutamate. ATP + THF-polyglutamate(n) + L-Glutamate <=> ADP + Orthophosphate + THF-polyglutamate(n+1) (R04241, EC 6.3.2.17). Catalysed by dihydrofolate synthase / folylpolyglutamate synthase: folC.
